One subsystem of Gut microbiome atlas model msp_1460, a genome-scale metabolic model of Clostridia bacterium CIM:MAG 611 (metagenomic species pangenome msp_1460): 10 reactions.
The model file names no subsystems; reactions are grouped by the subsystem or pathway that their identifiers have in BiGG, VMH, KEGG or MetaCyc, so a group may be only a fragment of its pathway.

1. L-Glutamate:NADP+ oxidoreductase (deaminating), EC 1.4.1.3, 1.4.1.4
   NADPH + NH3 + 2-Oxoglutarate + H+ → H2O + NADP + L-Glutamate  (cytosol)

2. L-Glutamate:ammonia ligase (ADP-forming), EC 6.3.1.2
   ATP + NH3 + L-Glutamate → ADP + Phosphate + L-Glutamine + H+  (cytosol)

3. L-Glutamate:NADP+ oxidoreductase (transaminating), EC 1.4.1.13
   NADPH + 2-Oxoglutarate + L-Glutamine + H+ → NADP + 2 L-Glutamate  (cytosol)

4. L-Aspartate:2-oxoglutarate aminotransferase, EC 2.6.1.1
   2-Oxoglutarate + L-Aspartate ⇌ L-Glutamate + Oxaloacetate  (cytosol)

5. 4-Aminobutanoate:2-oxoglutarate aminotransferase, EC 2.6.1.19
   2-Oxoglutarate + GABA ⇌ L-Glutamate + 4-Oxobutanoate  (cytosol)

6. L-aspartate:L-glutamine amido-ligase (AMP-forming), EC 6.3.5.4
   H2O + ATP + L-Aspartate + L-Glutamine → PPi + AMP + L-Glutamate + L-Asparagine  (cytosol)

7. L-Glutamine:D-fructose-6-phosphate aminotransferase (hexose, EC 2.6.1.16
   L-Glutamine + D-fructose-6-phosphate → L-Glutamate + D-Glucosamine phosphate  (cytosol)

8. L-Aspartic acid:oxygen oxidoreductase (deaminating), EC 1.4.3.2, 1.4.3.16
   H2O + O2 + L-Aspartate → NH3 + H2O2 + Oxaloacetate  (cytosol)

9. L-Aspartate:ammonia ligase (AMP-forming), EC 6.3.1.1
   ATP + NH3 + L-Aspartate → PPi + AMP + L-Asparagine  (cytosol)

10. L-Citrulline:L-aspartate ligase (AMP-forming), EC 6.3.4.5
   ATP + L-Aspartate + Citrulline ⇌ PPi + AMP + L-Argininosuccinate  (cytosol)

Subsystem: Alanine, aspartate and glutamate metabolism